L-threonine biosynthesis in Bifidobacterium scardovii

Class: Amino-acid biosynthesis. Proteins placed by automatic annotation (unreviewed entries).

Sub-pathway: L-threonine from L-aspartate
Step 1 of 5: aspartate kinase (EC 2.7.2.4). Genes: BSCA_0594 (A0A087DJ62), BSCA_0595 (A0A087DJ63)
  L-aspartate + ATP = 4-phospho-L-aspartate + ADP [RHEA:23776]
Step 3 of 5: homoserine dehydrogenase (EC 1.1.1.3). Genes: BSCA_1626 (A0A087DBJ6)
  L-homoserine + NAD(+) = L-aspartate 4-semialdehyde + NADH + H(+) [RHEA:15757]
  L-homoserine + NADP(+) = L-aspartate 4-semialdehyde + NADPH + H(+) [RHEA:15761]
Step 4 of 5: homoserine kinase (EC 2.7.1.39). Genes: thrB (BSCA_1625, A0A087DBJ5)
  L-homoserine + ATP = O-phospho-L-homoserine + ADP + H(+) [RHEA:13985]
